Pathway: Linoleic acid metabolism - Rhipicephalus microplus (southern cattle tick)
KEGG pathway rmp00591
Organism: Rhipicephalus microplus (southern cattle tick) (Eukaryotes > Animals > other Arthropods > Chelicerates)
The steps and any description are KEGG's general ones. This genome's genes are matched to them by orthology.
Class: Metabolism > Lipid metabolism

Reactions:
Phosphatidylcholine => Linoleate. Phosphatidylcholine + H2O <=> 1-Acyl-sn-glycero-3-phosphocholine + Linoleate (R07064, EC 3.1.1.4). Catalysed by secretory phospholipase A2: 119171888, 119171889, 119172553, 119161357, 119164053, 119164861.
Linoleate => 9(10)-EpOME. Linoleate + Oxygen + NADPH + H+ <=> 9(10)-EpOME + NADP+ + H2O (R07055, EC 1.14.14.1). Catalysed by cytochrome P450 family 2 subfamily J: 119169660, 119171404, 119173720, 119166963; cytochrome P450 family 3 subfamily A: 119169954, 119171697, 119171707, 119171708, 119171843, 119172114, 119182255, 119183193, 119160033, 119160887, 119160987, 119172769, 119172772, 119185251, 119185481, 119161198, 119161207, 119161215, 119173990, 119174000, 119186999, 119187388, 119167314, 119179006, 119179162, 119179163, 119168643, 119179642; cytochrome P450 family 2 subfamily C8: 119168129.
Linoleate => 12(13)-EpOME. Linoleate + Oxygen + NADPH + H+ <=> 12(13)-EpOME + NADP+ + H2O (R07056, EC 1.14.14.1). Catalysed by cytochrome P450 family 2 subfamily J: 119169660, 119171404, 119173720, 119166963; cytochrome P450 family 3 subfamily A: 119169954, 119171697, 119171707, 119171708, 119171843, 119172114, 119182255, 119183193, 119160033, 119160887, 119160987, 119172769, 119172772, 119185251, 119185481, 119161198, 119161207, 119161215, 119173990, 119174000, 119186999, 119187388, 119167314, 119179006, 119179162, 119179163, 119168643, 119179642; cytochrome P450 family 2 subfamily C8: 119168129.
